One subsystem of AGORA2 Enterococcus pallens ATCC BAA 351, a genome-scale metabolic model of Enterococcus pallens ATCC BAA 351, version 2.01: 4 reactions and 7 genes.

1. Myo-Inositol 1-Phosphatase, EC 3.1.3.25
   H2O + 1D-myo-inositol 1-phosphate(2-) -> myo-inositol + phosphate  (cytosol)
   Genes: I588_RS20705

2. inositol 2 dehydrogenase, EC 1.1.1.18
   myo-inositol + NAD+ -> 2-Inosose + H+ + NADH  (cytosol)
   Genes: I588_RS05955 or I588_RS05625 or I588_RS12680 or I588_RS20105 or I588_RS23870 or I588_RS05880

3. Myo-Inositol 3-Phosphatase, EC 3.1.3.25
   H2O + 1D-myo-inositol 3-phosphate(2-) -> myo-inositol + phosphate  (cytosol)
   Genes: I588_RS20705

4. Myo-Inositol 4-Phosphatase, EC 3.1.3.25
   H2O + 1D-myo-inositol 4-phosphate(2-) -> myo-inositol + phosphate  (cytosol)
   Genes: I588_RS20705

Genes: I588_RS05955, I588_RS05625, I588_RS12680, I588_RS20105, I588_RS23870, I588_RS05880, I588_RS20705

Subsystem: Inositol phosphate metabolism